MapMan bin: Chromatin organisation > post-translational histone modification > histone acetylation > NuA4 histone acetyltransferase complex > module shared with NuA4/SWR1 complexes > component ARP4
Species: Pisum sativum
Database: MapMan bin assignment (PLAZA 5.0)
Identifier: 12.3.1.1.5.1
Parent bin: Chromatin organisation > post-translational histone modification > histone acetylation > NuA4 histone acetyltransferase complex > module shared with NuA4/SWR1 complexes

Genes assigned to this bin (1):
- Psat4g222600
